Dimethylallyl diphosphate biosynthesis in Eutypa lata UCREL1

Class: Isoprenoid biosynthesis. Proteins placed by automatic annotation (unreviewed entries).

Sub-pathway: dimethylallyl diphosphate from isopentenyl diphosphate
Step 1 of 1: isopentenyl-diphosphate Delta-isomerase (EC 5.3.3.2). Genes: UCREL1_7026 (M7SP48)
  isopentenyl diphosphate = dimethylallyl diphosphate [RHEA:23284]
